Organism: Ustilaginoidea virens. Proteins placed by automatic annotation (unreviewed entries).

Sub-pathway: AMP from adenine
Step 1 of 1: adenine phosphoribosyltransferase (EC 2.4.2.7). Genes: UV8b_04196 (A0A063C787)
  AMP + diphosphate = 5-phospho-alpha-D-ribose 1-diphosphate + adenine [RHEA:16609]

Sub-pathway: AMP from adenosine
Step 1 of 1: adenosine kinase (EC 2.7.1.20). Genes: UV8b_03759 (A0A8E5MGG8)
  adenosine + ATP = AMP + ADP + H(+) [RHEA:20824]

Pathway: AMP biosynthesis via salvage pathway (purine metabolism) in Ustilaginoidea virens.
